Tetrahydrofolate interconversion in Pseudotamlana haliotis

Class: One-carbon metabolism. Proteins placed by automatic annotation (unreviewed entries).

Member: glycine hydroxymethyltransferase (EC 2.1.2.1). Genes: glyA (F6U93_02110, A0A6N6MLV9)
  (6R)-5,10-methylene-5,6,7,8-tetrahydrofolate + glycine + H2O = (6S)-5,6,7,8-tetrahydrofolate + L-serine [RHEA:15481]
Member: methylenetetrahydrofolate reductase (NADH) (EC 1.5.1.54); methylenetetrahydrofolate reductase [NAD(P)H] (EC 1.5.1.20). Genes: metF (F6U93_07015, A0A6N6MI67)
  (6S)-5-methyl-5,6,7,8-tetrahydrofolate + NAD(+) = (6R)-5,10-methylene-5,6,7,8-tetrahydrofolate + NADH + H(+) [RHEA:19821]
Member: methenyltetrahydrofolate cyclohydrolase (EC 3.5.4.9); methylenetetrahydrofolate dehydrogenase (NADP(+)) (EC 1.5.1.5). Genes: folD (F6U93_10305, A0A6N6MB39)
  (6R)-5,10-methenyltetrahydrofolate + H2O = (6R)-10-formyltetrahydrofolate + H(+) [RHEA:23700]
  (6R)-5,10-methylene-5,6,7,8-tetrahydrofolate + NADP(+) = (6R)-5,10-methenyltetrahydrofolate + NADPH [RHEA:22812]
